Phenylacetate degradation in Galactobacter valiniphilus

Class: Aromatic compound metabolism. Proteins placed by automatic annotation (unreviewed entries).

Member: phenylacetate--CoA ligase (EC 6.2.1.30). Genes: DWB68_00410 (A0A399JHU0)
  2-phenylacetate + ATP + CoA = phenylacetyl-CoA + AMP + diphosphate [RHEA:20956]
